A KEGG organism pathway
Organism: Clostridiales bacterium FE2010 (Prokaryotes > Bacteria > Clostridia > unclassified Eubacteriales)
Derived from the reference map by orthology, which does not show that the pathway is active here.
Only part of this genome's gene assignments is listed here.

## Reaction sequence 1
1) alpha-D-Glucose => alpha-D-Glucose 6-phosphate. ATP + alpha-D-Glucose <=> ADP + alpha-D-Glucose 6-phosphate (R01786, EC 2.7.1.2). Catalysed by glucokinase: JS518_04680, JS518_13440.
2) alpha-D-Glucose 6-phosphate <=> D-Fructose 6-phosphate (R13199, EC 5.3.1.9). Catalysed by glucose-6-phosphate isomerase: JS518_04290.
3) D-Fructose 6-phosphate => D-Fructose 1,6-bisphosphate. ATP + D-Fructose 6-phosphate <=> ADP + D-Fructose 1,6-bisphosphate (R00756, EC 2.7.1.11). Catalysed by 6-phosphofructokinase 1: JS518_05620.
4) D-Fructose 1,6-bisphosphate <=> Glycerone phosphate + D-Glyceraldehyde 3-phosphate (R01068, EC 4.1.2.13). Catalysed by fructose-bisphosphate aldolase, class II: fba (JS518_04125), JS518_08875.
5) Glycerone phosphate <=> D-Glyceraldehyde 3-phosphate. D-Glyceraldehyde 3-phosphate <=> Glycerone phosphate (R01015, EC 5.3.1.1). Catalysed by triosephosphate isomerase (TIM): JS518_03540.
6) D-Glyceraldehyde 3-phosphate <=> 3-Phospho-D-glyceroyl phosphate. D-Glyceraldehyde 3-phosphate + Orthophosphate + NAD+ <=> 3-Phospho-D-glyceroyl phosphate + NADH + H+ (R01061, EC 1.2.1.12). Catalysed by glyceraldehyde 3-phosphate dehydrogenase (phosphorylating): gap (JS518_12460).
7) 3-Phospho-D-glyceroyl phosphate <=> 3-Phospho-D-glycerate. ATP + 3-Phospho-D-glycerate <=> ADP + 3-Phospho-D-glyceroyl phosphate (R01512, EC 2.7.2.3). Catalysed by phosphoglycerate kinase: JS518_03535.
8) 3-Phospho-D-glycerate <=> 2-Phospho-D-glycerate. 2-Phospho-D-glycerate <=> 3-Phospho-D-glycerate (R01518, EC 5.4.2.11, 5.4.2.12). Catalysed by 2,3-bisphosphoglycerate-dependent phosphoglycerate mutase: gpmA (JS518_00135), JS518_12555; 2,3-bisphosphoglycerate-independent phosphoglycerate mutase: JS518_08360.
9) 2-Phospho-D-glycerate <=> Phosphoenolpyruvate. 2-Phospho-D-glycerate <=> Phosphoenolpyruvate + H2O (R00658, EC 4.2.1.11). Catalysed by enolase 1/2/3: eno (JS518_00130).
10) Phosphoenolpyruvate => Pyruvate. ATP + Pyruvate <=> ADP + Phosphoenolpyruvate (R00200, EC 2.7.1.40). Catalysed by pyruvate kinase: pyk (JS518_06895).

## Further reactions
* Oxaloacetate => Phosphoenolpyruvate. ATP + Oxaloacetate <=> ADP + Phosphoenolpyruvate + CO2 (R00341, EC 4.1.1.49). Catalysed by phosphoenolpyruvate carboxykinase (ATP): pckA (JS518_03920).
* Pyruvate <=> Acetyl-CoA. 2 Reduced ferredoxin + Acetyl-CoA + CO2 + 2 H+ <=> 2 Oxidized ferredoxin + Pyruvate + CoA (R01196, EC 1.2.7.1, 1.2.7.11). Catalysed by pyruvate ferredoxin oxidoreductase alpha subunit: porA (JS518_08815); pyruvate ferredoxin oxidoreductase beta subunit: JS518_08820; pyruvate ferredoxin oxidoreductase delta subunit: JS518_08810; pyruvate ferredoxin oxidoreductase gamma subunit: JS518_08805; 2-oxoglutarate/2-oxoacid ferredoxin oxidoreductase subunit alpha: JS518_08380; 2-oxoglutarate/2-oxoacid ferredoxin oxidoreductase subunit beta: JS518_08375; pyruvate-ferredoxin/flavodoxin oxidoreductase: nifJ (JS518_14610).
* alpha-D-Glucose <=> beta-D-Glucose (R01602, EC 5.1.3.3). Catalysed by aldose 1-epimerase: JS518_01685.
* beta-D-Glucose => beta-D-Glucose 6-phosphate. ATP + beta-D-Glucose <=> ADP + beta-D-Glucose 6-phosphate (R01600, EC 2.7.1.2). Catalysed by glucokinase: JS518_04680, JS518_13440.
* alpha-D-Glucose 6-phosphate <=> beta-D-Glucose 6-phosphate (R02739, EC 5.3.1.9). Catalysed by glucose-6-phosphate isomerase: JS518_04290.
* alpha-D-Glucose 6-phosphate <=> beta-D-Fructose 6-phosphate (R02740, EC 5.3.1.9). Catalysed by glucose-6-phosphate isomerase: JS518_04290.
* D-Fructose 6-phosphate <=> D-Fructose 1,6-bisphosphate. Diphosphate + D-Fructose 6-phosphate <=> Orthophosphate + D-Fructose 1,6-bisphosphate (R00764, EC 2.7.1.90). Catalysed by diphosphate-dependent phosphofructokinase: JS518_12600.
* Pyruvate <=> Phosphoenolpyruvate. ATP + Pyruvate + Orthophosphate <=> AMP + Phosphoenolpyruvate + Diphosphate (R00206, EC 2.7.9.1). Catalysed by pyruvate, orthophosphate dikinase: JS518_05140.
* Acetate => Acetyl-CoA. ATP + Acetate + CoA <=> AMP + Diphosphate + Acetyl-CoA (R00235, EC 6.2.1.1). Catalysed by acetyl-CoA synthetase: JS518_03335, JS518_09070, JS518_13365.
* Ethanol <=> Acetaldehyde. Ethanol + NADP+ <=> Acetaldehyde + NADPH + H+ (R00746, EC 1.1.1.2). Catalysed by alcohol dehydrogenase (NADP+): JS518_00655.
* Ethanol <=> Acetaldehyde. Ethanol + NAD+ <=> Acetaldehyde + NADH + H+ (R00754, EC 1.1.1.1). Catalysed by acetaldehyde dehydrogenase / alcohol dehydrogenase: adhE (JS518_01270).
* D-Glucose 1-phosphate <=> alpha-D-Glucose 6-phosphate (R00959, EC 5.4.2.2). Catalysed by phosphoglucomutase: JS518_04510, JS518_06105.

Name of this pathway: Glycolysis / Gluconeogenesis - Clostridiales bacterium FE2010
KEGG pathway cbaf00010
Class: Metabolism > Carbohydrate metabolism

Glycolysis is the process of converting glucose into pyruvate and generating small amounts of ATP (energy) and NADH (reducing power). It is a central pathway that produces important precursor metabolites: six-carbon compounds of glucose-6P and fructose-6P and three-carbon compounds of glycerone-P, glyceraldehyde-3P, glycerate-3P, phosphoenolpyruvate, and pyruvate. Acetyl-CoA, another important precursor metabolite, is produced by oxidative decarboxylation of pyruvate. When the enzyme genes of this pathway are examined in completely sequenced genomes, the reaction steps of three-carbon compounds from glycerone-P to pyruvate form a conserved core module, which is found in almost all organisms and which sometimes contains operon structures in bacterial genomes. Gluconeogenesis is a synthesis pathway of glucose from noncarbohydrate precursors. It is essentially a reversal of glycolysis with minor variations of alternative paths.

## Modules complete in this genome
* Glycolysis, core module involving three-carbon compounds (M00002)
* Glycolysis (Embden-Meyerhof pathway), glucose => pyruvate (M00001)
* Pyruvate oxidation, pyruvate => acetyl-CoA (M00307)
